MapMan bin: Chromatin organisation > chromatin structure > DNA wrapping > histone (H2B)
Species: Trochodendron aralioides
Database: MapMan bin assignment (PLAZA 5.0)
Identifier: 12.1.1.2
Parent bin: Chromatin organisation > chromatin structure > DNA wrapping

Genes assigned to this bin (14):
- TAR623G0579
- TAR623G0270
- TAR633G0861
- TAR633G2668
- TAR633G2440
- TAR369G1136
- TAR633G0948
- TAR623G0283
- TAR633G0308
- TAR623G0858
- TAR623G1616
- TAR636G0296
- TAR623G0448
- TAR369G0604
